Organism: Desulfurobacterium indicum. Proteins placed by automatic annotation (unreviewed entries).

Sub-pathway: iminoaspartate from L-aspartate (oxidase route)
Step 1 of 1: L-aspartate oxidase (EC 1.4.3.16). Genes: BLW93_08210 (A0A1R1MJ85)
  L-aspartate + O2 = iminosuccinate + H2O2 [RHEA:25876]

Sub-pathway: nicotinate D-ribonucleotide from nicotinate
Step 1 of 1: nicotinate phosphoribosyltransferase (EC 6.3.4.21). Genes: BLW93_01040 (A0A1R1MN92)
  5-phospho-alpha-D-ribose 1-diphosphate + nicotinate + ATP + H2O = nicotinate beta-D-ribonucleotide + ADP + phosphate + diphosphate [RHEA:36163]

Sub-pathway: quinolinate from iminoaspartate
Step 1 of 1: quinolinate synthase (EC 2.5.1.72). Genes: nadA (BLW93_05930, A0A1R1MKF5)
  iminosuccinate + dihydroxyacetone phosphate = quinolinate + phosphate + 2 H2O + H(+) [RHEA:25888]

Sub-pathway: nicotinate D-ribonucleotide from quinolinate
Step 1 of 1: nicotinate-nucleotide diphosphorylase (carboxylating) (EC 2.4.2.19). Genes: BLW93_03325 (A0A1R1MLZ5)
  nicotinate beta-D-ribonucleotide + CO2 + diphosphate = quinolinate + 5-phospho-alpha-D-ribose 1-diphosphate + 2 H(+) [RHEA:12733]

Sub-pathway: deamido-NAD(+) from nicotinate D-ribonucleotide
Step 1 of 1: nicotinate-nucleotide adenylyltransferase (EC 2.7.7.18). Genes: nadD (BLW93_00560, A0A1R1MNL5)
  nicotinate beta-D-ribonucleotide + ATP + H(+) = deamido-NAD(+) + diphosphate [RHEA:22860]

Sub-pathway: NAD(+) from deamido-NAD(+) (ammonia route)
Step 1 of 1: NAD(+) synthase (EC 6.3.1.5). Genes: nadE (BLW93_03130, A0A1R1MM64)
  deamido-NAD(+) + NH4(+) + ATP = AMP + diphosphate + NAD(+) + H(+) [RHEA:21188]

Not placed at a step:
Other members. Genes: BLW93_01500 (A0A1R1MN58)

Pathway: NAD(+) biosynthesis (cofactor biosynthesis) in Desulfurobacterium indicum.
